Ribosome - Campylobacter cuniculorum
KEGG pathway ccun03010
Organism: Campylobacter cuniculorum (Prokaryotes > Bacteria > Campylobacterota > Campylobacter)
Derived from the reference map by orthology, which does not show that the pathway is active here.
Class: Genetic Information Processing > Translation

Genes:
* rpsA (CCUN_0919): 30S ribosomal protein S1 [K02945]
* rpsB (CCUN_1498): 30S ribosomal protein S2 [K02967]
* rpsC (CCUN_0017): 30S ribosomal protein S3 [K02982]
* rpsD (CCUN_0191): 30S ribosomal protein S4 [K02986]
* rpsE (CCUN_0028): 30S ribosomal protein S5 [K02988]
* rpsF (CCUN_1670): 30S ribosomal protein S6 [K02990]
* rpsG (CCUN_0644): 30S ribosomal protein S7 [K02992]
* rpsH (CCUN_0025): 30S ribosomal protein S8 [K02994]
* rpsI (CCUN_0070): 30S ribosomal protein S9 [K02996]
* rpsJ (CCUN_0010): 30S ribosomal protein S10 [K02946]
* rpsK (CCUN_0190): 30S ribosomal protein S11 [K02948]
* rpsL (CCUN_0642): 30S ribosomal protein S12 [K02950]
* rpsM (CCUN_0189): 30S ribosomal protein S13 [K02952]
* rpsN (CCUN_0024): 30S ribosomal protein S14 [K02954]
* rpsO (CCUN_0984): 30S ribosomal protein S15 [K02956]
* rpsP (CCUN_0865): 30S ribosomal protein S16 [K02959]
* rpsQ (CCUN_0020): 30S ribosomal protein S17 [K02961]
* rpsR (CCUN_1672): 30S ribosomal protein S18 [K02963]
* rpsS (CCUN_0015): 30S ribosomal protein S19 [K02965]
* rpsT (CCUN_1132): 30S ribosomal protein S20 [K02968]
* rpsU (CCUN_1613): 30S ribosomal protein S21 [K02970]
* rplA (CCUN_0637): 50S ribosomal protein L1 [K02863]
* rplB (CCUN_0014): 50S ribosomal protein L2 [K02886]
* rplC (CCUN_0011): 50S ribosomal protein L3 [K02906]
* rplD (CCUN_0012): 50S ribosomal protein L4 [K02926]
* rplE (CCUN_0023): 50S ribosomal protein L5 [K02931]
* rplF (CCUN_0026): 50S ribosomal protein L6 [K02933]
* rplL (CCUN_0639): 50S ribosomal protein L7/L12 [K02935]
* rplI (CCUN_1192): 50S ribosomal protein L9 [K02939]
* rplJ (CCUN_0638): 50S ribosomal protein L10 [K02864]
* rplK (CCUN_0636): 50S ribosomal protein L11 [K02867]
* rplM (CCUN_0071): 50S ribosomal protein L13 [K02871]
* rplN (CCUN_0021): 50S ribosomal protein L14 [K02874]
* rplO (CCUN_0029): 50S ribosomal protein L15 [K02876]
* rplP (CCUN_0018): 50S ribosomal protein L16 [K02878]
* rplQ (CCUN_0193): 50S ribosomal protein L17 [K02879]
* rplR (CCUN_0027): 50S ribosomal protein L18 [K02881]
* rplS (CCUN_0869): 50S ribosomal protein L19 [K02884]
* rplT (CCUN_1715): 50S ribosomal protein L20 [K02887]
* rplU (CCUN_0682): 50S ribosomal protein L21 [K02888]
* rplV (CCUN_0016): 50S ribosomal protein L22 [K02890]
* rplW (CCUN_0013): 50S ribosomal protein L23 [K02892]
* rplX (CCUN_0022): 50S ribosomal protein L24 [K02895]
* rplY (CCUN_1806): 50S ribosomal protein L25 [K02897]
* rpmA (CCUN_0683): 50S ribosomal protein L27 [K02899]
* rpmB (CCUN_0395): 50S ribosomal protein L28 [K02902]
* rpmC (CCUN_0019): 50S ribosomal protein L29 [K02904]
* rpmE (CCUN_0225): 50S ribosomal protein L31 [K02909]
* rpmF (CCUN_0076): 50S ribosomal protein L32 [K02911]
* rpmG (CCUN_0632): 50S ribosomal protein L33 [K02913]
* rpmH (CCUN_0729): 50S ribosomal protein L34 [K02914]
* rpmI (CCUN_1714): 50S ribosomal protein L35 [K02916]
* rpmJ (CCUN_0188): 50S ribosomal protein L36 [K02919]
* CCUN_0530: 16S ribosomal RNA [K01977]
* CCUN_0600: 16S ribosomal RNA [K01977]
* CCUN_1160: 5S ribosomal RNA [K01985]
* CCUN_0498: 5S ribosomal RNA [K01985]
